A KEGG organism pathway
Organism: Rufibacter tibetensis (Prokaryotes > Bacteria > Bacteroidota > Rufibacter)
Projected from a reference pathway through KEGG orthologs, so not all of it need apply to this organism.

Genes
  DC20_10785: DNA mismatch repair protein MutS [K03555]
  DC20_16280: DNA mismatch repair protein MutS [K07456]
  DC20_02655: DNA mismatch repair protein MutL [K03572]
  DC20_16320: ATP-dependent DNA helicase [K03657; EC 5.6.2.4]
  DC20_02155: hypothetical protein [K03601; EC 3.1.11.6]
  DC20_02160: hypothetical protein [K03602; EC 3.1.11.6]
  DC20_08270: single-stranded-DNA-specific exonuclease RecJ [K07462; EC 3.1.-.-]
  DC20_10180: single-stranded DNA-binding protein [K03111]
  DC20_03875: DNA polymerase III subunit alpha [K02337; EC 2.7.7.7]
  DC20_16515: DNA polymerase III subunit beta [K02338; EC 2.7.7.7]
  DC20_05050: DNA polymerase III subunit gamma/tau [K02343; EC 2.7.7.7]
  DC20_18690: DNA polymerase III subunit delta [K02340; EC 2.7.7.7]
  DC20_12815: DNA polymerase III subunit delta [K02341; EC 2.7.7.7]
  DC20_02750: exonuclease [K02342; EC 2.7.7.7]
  DC20_06080: hypothetical protein [K02342; EC 2.7.7.7]
  DC20_13655: DNA polymerase III subunit epsilon [K02342; EC 2.7.7.7]
  DC20_18825: DNA polymerase III subunit epsilon [K02342; EC 2.7.7.7]
  DC20_21255: DNA polymerase III subunit epsilon [K02342; EC 2.7.7.7]
  DC20_17175: DNA ligase [K01972; EC 6.5.1.2]

This pathway is Mismatch repair - Rufibacter tibetensis.
KEGG pathway rti03430
Class: Genetic Information Processing > Replication and repair

DNA mismatch repair (MMR) is a highly conserved biological pathway that plays a key role in maintaining genomic stability. MMR corrects DNA mismatches generated during DNA replication, thereby preventing mutations from becoming permanent in dividing cells. MMR also suppresses homologous recombination and was recently shown to play a role in DNA damage signaling. Defects in MMR are associated with genome-wide instability, predisposition to certain types of cancer including HNPCC, resistance to certain chemotherapeutic agents, and abnormalities in meiosis and sterility in mammalian systems. The Escherichia coli MMR pathway has been extensively studied and is well characterized. In E. coli, the mismatch-activated MutS-MutL-ATP complex licenses MutH to incise the nearest unmethylated GATC sequence. UvrD and an exonuclease generate a gap. This gap is filled by pol III and DNA ligase. The GATC sites are then methylated by Dam. Several human MMR proteins have been identified based on their homology to E. coli MMR proteins. These include human homologs of MutS and MutL. Although E. coli MutS and MutL proteins are homodimers, human MutS and MutL homologs are heterodimers. The role of hemimethylated dGATC sites as a signal for strand discrimination is not conserved from E. coli to human. Human MMR is presumed to be nick-directed in vivo, and is thought to discriminate daughter and template strands using a strand-specific nick.
